RNA biosynthesis > transcriptional regulation > transcriptional co-regulator (Oberon)
Lotus japonicus, MapMan bin assignment (MapMan store resource 543)

Identifier: 15.5.56
Parent bin: RNA biosynthesis > transcriptional regulation

Genes assigned to this bin (5):
lotjagi1g1v0008900, lotjagi2g1v0004800, lotjagi3g1v0549900, lotjagi4g1v0357900, lotjagi6g1v0023200
